Ubiquinone biosynthesis in Formosimonas limnophila

Class: Cofactor biosynthesis. Proteins placed by automatic annotation (unreviewed entries).

Member: chorismate lyase (EC 4.1.3.40). Genes: ubiC (GCM10009007_06340, A0A8J3FXX5)
  chorismate = 4-hydroxybenzoate + pyruvate [RHEA:16505]
Member: 4-hydroxybenzoate polyprenyltransferase (EC 2.5.1.39). Genes: ubiA (GCM10009007_02080, A0A8J3FZ36)
  all-trans-octaprenyl diphosphate + 4-hydroxybenzoate = 4-hydroxy-3-(all-trans-octaprenyl)benzoate + diphosphate [RHEA:27782]
Member: 2-methoxy-6-polyprenyl-1,4-benzoquinol methylase (EC 2.1.1.201); demethylmenaquinone methyltransferase (EC 2.1.1.163). Genes: ubiE (GCM10009007_12290, A0A8J3CNH8)
  a 2-methoxy-6-(all-trans-polyprenyl)benzene-1,4-diol + S-adenosyl-L-methionine = a 5-methoxy-2-methyl-3-(all-trans-polyprenyl)benzene-1,4-diol + S-adenosyl-L-homocysteine + H(+) [RHEA:28286]
  a 2-demethylmenaquinol + S-adenosyl-L-methionine = a menaquinol + S-adenosyl-L-homocysteine + H(+) [RHEA:42640]
Member: 3-demethylubiquinol 3-O-methyltransferase (EC 2.1.1.64); 2-polyprenyl-6-hydroxyphenol methylase (EC 2.1.1.222). Genes: ubiG (GCM10009007_13030, A0A8J3FZZ5)
  a 3-demethylubiquinol + S-adenosyl-L-methionine = a ubiquinol + S-adenosyl-L-homocysteine + H(+) [RHEA:44380]
  a 3-(all-trans-polyprenyl)benzene-1,2-diol + S-adenosyl-L-methionine = a 2-methoxy-6-(all-trans-polyprenyl)phenol + S-adenosyl-L-homocysteine + H(+) [RHEA:31411]
Member: 3-demethoxyubiquinol 3-hydroxylase (EC 1.14.99.60). Genes: coq7 (GCM10009007_10650, A0A8J3CMQ6)
  a 5-methoxy-2-methyl-3-(all-trans-polyprenyl)benzene-1,4-diol + AH2 + O2 = a 3-demethylubiquinol + A + H2O [RHEA:50908]
Other members. Genes: GCM10009007_05600 (A0A8J3CK26), ubiK (GCM10009007_14010, A0A8J3CLK4), ubiB (GCM10009007_12270, A0A8J3CMM0), GCM10009007_09180 (A0A8J3G0I7)
